Butanoate metabolism - Geobacillus subterraneus
KEGG pathway gsr00650
Organism: Geobacillus subterraneus (Prokaryotes > Bacteria > Bacilli > Geobacillus)
The steps and any description are KEGG's general ones. This genome's genes are matched to them by orthology.
Class: Metabolism > Carbohydrate metabolism

Ketone body biosynthesis, acetyl-CoA => acetoacetate/3-hydroxybutyrate/acetone (module M00088, partly present)
(1) Acetyl-CoA <=> Acetoacetyl-CoA. 2 Acetyl-CoA <=> CoA + Acetoacetyl-CoA (R00238, EC 2.3.1.9). Catalysed by acetyl-CoA C-acetyltransferase: GS3922_06765, GS3922_08295, GS3922_16290.
(2) Acetoacetyl-CoA + Acetyl-CoA => (S)-3-Hydroxy-3-methylglutaryl-CoA. Reaction R01978. No gene is listed for this step.
(3) (S)-3-Hydroxy-3-methylglutaryl-CoA => Acetoacetate + Acetyl-CoA. (S)-3-Hydroxy-3-methylglutaryl-CoA <=> Acetyl-CoA + Acetoacetate (R01360, EC 4.1.3.4). Catalysed by hydroxymethylglutaryl-CoA lyase: GS3922_08575.
(4) Acetoacetate <=> (R)-3-Hydroxybutanoate. (R)-3-Hydroxybutanoate + NAD+ <=> Acetoacetate + NADH + H+ (R01361, EC 1.1.1.30). Catalysed by 3-hydroxybutyrate dehydrogenase: GS3922_06760, GS3922_06810.
(5) From the product of step 3: Acetoacetate => Acetone. Reaction R01366. No gene is listed for this step.

Further reactions
- Acetoacetate <=> Acetoacetyl-CoA. Succinyl-CoA + Acetoacetate <=> Succinate + Acetoacetyl-CoA (R00410, EC 2.8.3.5). Catalysed by 3-oxoacid CoA-transferase subunit A: GS3922_06745; 3-oxoacid CoA-transferase subunit B: GS3922_06750.
- Acetoacetate => Acetoacetyl-CoA. ATP + Acetoacetate + CoA <=> AMP + Diphosphate + Acetoacetyl-CoA (R01357, EC 6.2.1.16). Catalysed by acetoacetyl-CoA synthetase: GS3922_09270.
- Succinate <=> Fumarate. Quinone + Succinate <=> Hydroquinone + Fumarate (R02164, EC 1.3.5.1). Catalysed by succinate dehydrogenase flavoprotein subunit: sdhA (GS3922_02840); succinate dehydrogenase iron-sulfur subunit: sdhB (GS3922_02845); succinate dehydrogenase cytochrome b subunit: GS3922_02835.
- (R)-Malate <=> Pyruvate. (R)-Malate + NAD+ <=> Pyruvate + CO2 + NADH + H+ (R00215, EC 1.1.1.83). Catalysed by tartrate dehydrogenase/decarboxylase / D-malate dehydrogenase: GS3922_16035.
- Pyruvate => (S)-2-Acetolactate. (S)-2-Acetolactate + CO2 <=> 2 Pyruvate (R00226, EC 2.2.1.6). Catalysed by acetolactate synthase I/II/III large subunit: GS3922_02890, GS3922_13765; acetolactate synthase I/III small subunit: GS3922_02895.
- Pyruvate => Acetyl-CoA. 2 Reduced ferredoxin + Acetyl-CoA + CO2 + 2 H+ <=> 2 Oxidized ferredoxin + Pyruvate + CoA (R01196, EC 1.2.7.1, 1.2.7.11). Catalysed by pyruvate ferredoxin oxidoreductase alpha subunit: GS3922_07365; pyruvate ferredoxin oxidoreductase gamma subunit: GS3922_07360; 2-oxoglutarate/2-oxoacid ferredoxin oxidoreductase subunit alpha: GS3922_10010; 2-oxoglutarate/2-oxoacid ferredoxin oxidoreductase subunit beta: GS3922_10005.
- Butanoyl-CoA <=> Butanoylphosphate. Butanoyl-CoA + Orthophosphate <=> CoA + Butanoylphosphate (R01174, EC 2.3.1.19). Catalysed by phosphate butyryltransferase: GS3922_04245.
- Butanoyl-CoA => Crotonoyl-CoA. Butanoyl-CoA + FAD <=> FADH2 + Crotonoyl-CoA (R01175, EC 1.3.8.1). Catalysed by butyryl-CoA dehydrogenase: GS3922_16305.
- Butanoic acid <=> Butanoylphosphate. ATP + Butanoic acid <=> ADP + Butanoylphosphate (R01688, EC 2.7.2.7). Catalysed by butyrate kinase: GS3922_04255.
- Crotonoyl-CoA <=> (S)-3-Hydroxybutanoyl-CoA. (S)-3-Hydroxybutanoyl-CoA <=> Crotonoyl-CoA + H2O (R03026, EC 4.2.1.150). Catalysed by short-chain-enoyl-CoA hydratase: GS3922_06620, GS3922_06655, GS3922_08570, GS3922_09255.
- (S)-3-Hydroxybutanoyl-CoA <=> Acetoacetyl-CoA. (S)-3-Hydroxybutanoyl-CoA + NAD+ <=> Acetoacetyl-CoA + NADH + H+ (R01975, EC 1.1.1.35). Catalysed by 3-hydroxyacyl-CoA dehydrogenase: GS3922_01155.
- (S)-3-Hydroxybutanoyl-CoA <=> Acetoacetyl-CoA. (S)-3-Hydroxybutanoyl-CoA + NADP+ <=> Acetoacetyl-CoA + NADPH + H+ (R01976, EC 1.1.1.157). Catalysed by 3-hydroxybutyryl-CoA dehydrogenase: GS3922_06535, GS3922_09260, GS3922_09915, GS3922_16295.
- (R)-3-Hydroxybutanoyl-CoA <=> Crotonoyl-CoA. (R)-3-Hydroxybutanoyl-CoA <=> Crotonoyl-CoA + H2O (R03027, EC 4.2.1.55). Catalysed by 3-hydroxybutyryl-CoA dehydratase: GS3922_06295, GS3922_02550.

Compounds on the reference map, across all species
Pyruvate; Acetyl-CoA; L-Glutamate; 2-Oxoglutarate; Succinate; Succinyl-CoA; Fumarate; Methanol; Butanoyl-CoA; Acetoacetate; Acetone; Succinate semialdehyde; Butanoic acid; Acetoacetyl-CoA; 4-Aminobutanoate; (S)-3-Hydroxy-3-methylglutaryl-CoA; (R)-Malate; Diacetyl; (R)-Acetoin; Crotonoyl-CoA; 4-Hydroxybutanoic acid; (R)-3-Hydroxybutanoate; (S)-3-Hydroxybutanoyl-CoA; Maleic acid; Butanal; (S)-Acetoin; Propan-2-ol; Vinylacetyl-CoA; Glutaconyl-1-CoA; Butanoylphosphate; 2-Hydroxyglutarate; (R,R)-Butane-2,3-diol; (S,S)-Butane-2,3-diol; 2-Hydroxyglutaryl-CoA; (R)-3-Hydroxybutanoyl-CoA; (R)-3-((R)-3-Hydroxybutanoyloxy)butanoate; (S)-2-Acetolactate; 1-Butanol; Poly-beta-hydroxybutyrate; 3-Butynoate; 3-Butyn-1-al; 3-Butyn-1-ol; 4-Hydroxybutyryl-CoA; Methyl acetate; meso-2,3-Butanediol; Propane; Butane

Related pathways
- Glycolysis / Gluconeogenesis; Citrate cycle (TCA cycle); Alanine, aspartate and glutamate metabolism; Arginine and proline metabolism; Pyruvate metabolism; Vitamin B6 metabolism
